Organism: Corynebacterium incognitum. Proteins placed by automatic annotation (unreviewed entries).

Sub-pathway: UDP from UMP (UMPK route)
Step 1 of 1: UMP kinase (EC 2.7.4.22). Genes: pyrH (H0194_01575, A0A7G7CQA8)
  UMP + ATP = UDP + ADP [RHEA:24400]

Pathway: CTP biosynthesis via de novo pathway (pyrimidine metabolism) in Corynebacterium incognitum.
